RNA biosynthesis > RNA polymerase II-dependent transcription > transcription co-activation > TAF module shared with SAGA/TFIId complexes
Avicennia marina, MapMan bin assignment (PLAZA 5.0)

Identifier: 15.3.4.1
Parent bin: RNA biosynthesis > RNA polymerase II-dependent transcription > transcription co-activation
Child terms with annotated genes: RNA biosynthesis > RNA polymerase II-dependent transcription > transcription co-activation > TAF module shared with SAGA/TFIId complexes > component TAF5 (2); RNA biosynthesis > RNA polymerase II-dependent transcription > transcription co-activation > TAF module shared with SAGA/TFIId complexes > component TAF6 (1); RNA biosynthesis > RNA polymerase II-dependent transcription > transcription co-activation > TAF module shared with SAGA/TFIId complexes > component TAF9 (1); RNA biosynthesis > RNA polymerase II-dependent transcription > transcription co-activation > TAF module shared with SAGA/TFIId complexes > component TAF10 (2); RNA biosynthesis > RNA polymerase II-dependent transcription > transcription co-activation > TAF module shared with SAGA/TFIId complexes > component TAF12 (2)

RNA biosynthesis > RNA polymerase II-dependent transcription > transcription co-activation > TAF module shared with SAGA/TFIId complexes > component TAF5 (2):
MSTRG.4644, MSTRG.9370

RNA biosynthesis > RNA polymerase II-dependent transcription > transcription co-activation > TAF module shared with SAGA/TFIId complexes > component TAF6 (1):
- MSTRG.6966

RNA biosynthesis > RNA polymerase II-dependent transcription > transcription co-activation > TAF module shared with SAGA/TFIId complexes > component TAF9 (1):
MSTRG.9521

RNA biosynthesis > RNA polymerase II-dependent transcription > transcription co-activation > TAF module shared with SAGA/TFIId complexes > component TAF10 (2):
- MSTRG.25811
- MSTRG.9875

RNA biosynthesis > RNA polymerase II-dependent transcription > transcription co-activation > TAF module shared with SAGA/TFIId complexes > component TAF12 (2):
- MSTRG.14437
- MSTRG.5828
